A KEGG organism pathway
Organism: Sphingomonas aliaeris (Prokaryotes > Bacteria > Alphaproteobacteria > Sphingomonas)
Projected from a reference pathway through KEGG orthologs, so not all of it need apply to this organism.

[Genes]
H5J25_03135: Ku protein [K10979]
ligD (H5J25_03130): DNA ligase D [K01971; EC 6.5.1.1]

The pathway described above: Non-homologous end-joining - Sphingomonas aliaeris
KEGG pathway sari03450
Class: Genetic Information Processing > Replication and repair
